# Pyrimidine metabolism - Zymomonas mobilis subsp. mobilis CP4 = NRRL B-14023
KEGG pathway zmc00240
Organism: Zymomonas mobilis subsp. mobilis CP4 = NRRL B-14023 (Prokaryotes > Bacteria > Alphaproteobacteria > Zymomonas)
Genes are placed on KEGG's reference pathway by orthology. The organism may not use every step.
Class: Metabolism > Nucleotide metabolism

De novo pyrimidine biosynthesis, glutamine (+ PRPP) => UMP (module M00051, partly present):
1) L-Glutamine => Carbamoyl phosphate. 2 ATP + L-Glutamine + HCO3- + H2O <=> 2 ADP + Orthophosphate + L-Glutamate + Carbamoyl phosphate (R00575, EC 6.3.5.5). Catalysed by carbamoyl-phosphate synthase large subunit: carB (A265_01542); carbamoyl-phosphate synthase small subunit: carA (A265_01541).
2) Carbamoyl phosphate => N-Carbamoyl-L-aspartate. Carbamoyl phosphate + L-Aspartate <=> Orthophosphate + N-Carbamoyl-L-aspartate (R01397, EC 2.1.3.2). Catalysed by aspartate carbamoyltransferase catalytic subunit: pyrB (A265_00507).
3) N-Carbamoyl-L-aspartate <=> (S)-Dihydroorotate. (S)-Dihydroorotate + H2O <=> N-Carbamoyl-L-aspartate (R01993, EC 3.5.2.3). Catalysed by dihydroorotase: pyrC (A265_00506), allB (A265_01472).
4) (S)-Dihydroorotate <=> Orotate. (S)-Dihydroorotate + NAD+ <=> Orotate + H+ + NADH (R01869, EC 1.3.1.14). Catalysed by dihydroorotate dehydrogenase (NAD+) catalytic subunit: A265_01111.
5) Orotate + 5-Phospho-alpha-D-ribose 1-diphosphate <=> Orotidine 5'-phosphate. Orotidine 5'-phosphate + Diphosphate <=> Orotate + 5-Phospho-alpha-D-ribose 1-diphosphate (R01870, EC 2.4.2.10). Catalysed by orotate phosphoribosyltransferase: pyrE (A265_01455).
6) Orotidine 5'-phosphate => UMP. Orotidine 5'-phosphate <=> UMP + CO2 (R00965, EC 4.1.1.23). Catalysed by orotidine-5'-phosphate decarboxylase: pyrF (A265_00687).

Pyrimidine deoxyribonucleotide biosynthesis, UDP => dTTP (module M00938, partly present):
1) UDP => dUDP. dUDP + Thioredoxin disulfide + H2O <=> Thioredoxin + UDP (R02018, EC 1.17.4.1). Catalysed by ribonucleoside-diphosphate reductase alpha chain: nrdE2 (A265_00283); ribonucleoside-diphosphate reductase beta chain: nrdB (A265_00824).
2) dUDP <=> dUTP. Reaction R02331. No gene is listed for this step.
3) dUTP => dUMP. dUTP + H2O <=> dUMP + Diphosphate (R02100, EC 3.6.1.23). Catalysed by dUTP diphosphatase: dut (A265_00142).
4) dUMP => dTMP. dUMP + 5,10-Methylenetetrahydrofolate <=> Dihydrofolate + dTMP (R02101, EC 2.1.1.45). Catalysed by thymidylate synthase: thyA (A265_01412).
5) dTMP => dTDP. ATP + dTMP <=> ADP + dTDP (R02094, EC 2.7.4.9). Catalysed by dTMP kinase: tmk (A265_00236).
6) dTDP <=> dTTP. Reaction R02093. No gene is listed for this step.

Pyrimidine ribonucleotide biosynthesis, UMP => UDP/UTP,CDP/CTP (module M00052, partly present):
1) UMP <=> UDP. ATP + UMP <=> ADP + UDP (R00158, EC 2.7.4.22). Catalysed by uridylate kinase: pyrH (A265_00177).
2) UDP <=> UTP. Reaction R00156. No gene is listed for this step.
3) UTP => CTP. ATP + UTP + Ammonia <=> ADP + Orthophosphate + CTP (R00571, EC 6.3.4.2). Catalysed by CTP synthase: pyrG (A265_00808). Alternatively: ATP + UTP + L-Glutamine + H2O <=> ADP + Orthophosphate + CTP + L-Glutamate (R00573, EC 6.3.4.2). Catalysed by CTP synthase: pyrG.
4) CTP <=> CDP. Reaction R00570. No gene is listed for this step.

Further reactions:
* UMP => Uridine. UMP + H2O <=> Uridine + Orthophosphate (R00963, EC 3.1.3.5). Catalysed by 5'/3'-nucleotidase: surE (A265_00329).
* dUMP => dUDP. ATP + dUMP <=> ADP + dUDP (R02098, EC 2.7.4.9). Catalysed by dTMP kinase: tmk.
* dUMP => Deoxyuridine. dUMP + H2O <=> Deoxyuridine + Orthophosphate (R02102, EC 3.1.3.5). Catalysed by 5'/3'-nucleotidase: surE.
* Deoxyuridine => dUMP. ATP + Deoxyuridine <=> ADP + dUMP (R02099, EC 2.7.1.21). Catalysed by thymidine kinase: tdk (A265_00718).
* dTMP => Thymidine. dTMP + H2O <=> Thymidine + Orthophosphate (R01569, EC 3.1.3.5). Catalysed by 5'/3'-nucleotidase: surE.
* Thymidine => dTMP. ATP + Thymidine <=> ADP + dTMP (R01567, EC 2.7.1.21). Catalysed by thymidine kinase: tdk.
* dTTP => dTMP. dTTP + H2O <=> dTMP + Diphosphate (R11323, EC 3.6.1.9, 3.6.1.-). Catalysed by nucleoside triphosphate diphosphatase: mazG (A265_00231); nucleoside triphosphate pyrophosphatase: yhdE (A265_00304), maf (A265_01169).
* UTP => UMP. UTP + H2O <=> UMP + Diphosphate (R00662, EC 3.6.1.9, 3.6.1.-). Catalysed by nucleoside triphosphate diphosphatase: mazG; nucleoside triphosphate pyrophosphatase: yhdE, maf.
* UTP => dUTP. UTP + Formate <=> dUTP + CO2 + H2O (R11635, EC 1.1.98.6). Catalysed by ribonucleoside-triphosphate reductase (formate): nrdD (A265_00293).
* CTP => CMP. CTP + H2O <=> CMP + Diphosphate (R00515, EC 3.6.1.9, 3.6.1.-). Catalysed by nucleoside triphosphate diphosphatase: mazG; nucleoside triphosphate pyrophosphatase: yhdE, maf.
* CMP => Cytidine. CMP + H2O <=> Cytidine + Orthophosphate (R00511, EC 3.1.3.5). Catalysed by 5'/3'-nucleotidase: surE.
* CMP <=> CDP. ATP + CMP <=> ADP + CDP (R00512, EC 2.7.4.25). Catalysed by CMP/dCMP kinase: cmk (A265_01378).
* CDP => dCDP. dCDP + Thioredoxin disulfide + H2O <=> Thioredoxin + CDP (R02024, EC 1.17.4.1). Catalysed by ribonucleoside-diphosphate reductase alpha chain: nrdE2; ribonucleoside-diphosphate reductase beta chain: nrdB.
* dCMP => Deoxycytidine. dCMP + H2O <=> Deoxycytidine + Orthophosphate (R01664, EC 3.1.3.5). Catalysed by 5'/3'-nucleotidase: surE.
* dCMP <=> dCDP. ATP + dCMP <=> ADP + dCDP (R01665, EC 2.7.4.25). Catalysed by CMP/dCMP kinase: cmk.
* Deoxycytidine => Deoxyuridine. Deoxycytidine + H2O <=> Deoxyuridine + Ammonia (R02485, EC 3.5.4.5). Catalysed by cytidine deaminase: cdd (A265_00442).
* dCTP => dUTP. dCTP + H2O <=> dUTP + Ammonia (R02325, EC 3.5.4.13). Catalysed by dCTP deaminase: dcd (A265_00443).
* Cytidine => Uridine. Cytidine + H2O <=> Uridine + Ammonia (R01878, EC 3.5.4.5). Catalysed by cytidine deaminase: cdd.
* CTP => dCTP. CTP + Formate <=> dCTP + CO2 + H2O (R11636, EC 1.1.98.6). Catalysed by ribonucleoside-triphosphate reductase (formate): nrdD.
* 3'-UMP => Uridine. 3'-UMP + H2O <=> Uridine + Orthophosphate (R01877, EC 3.1.3.6). Catalysed by 5'/3'-nucleotidase: surE.
* 3'-CMP => Cytidine. 3'-CMP + H2O <=> Cytidine + Orthophosphate (R02370, EC 3.1.3.6). Catalysed by 5'/3'-nucleotidase: surE.

Compounds on the reference map, across all species:
UDP; DNA; RNA; CMP; CTP; L-Glutamine; UTP; Urea; beta-Alanine; UMP; Uracil; CDP; 5-Phospho-alpha-D-ribose 1-diphosphate; Carbamoyl phosphate; Thymine; Thymidine; 3-Oxopropanoate; dCMP; Orotate; Uridine; (S)-Dihydroorotate; dTDP; dTMP; dUMP; Cytosine; Malonate; 5,6-Dihydrouracil; N-Carbamoyl-L-aspartate; dCTP; dTTP; dUTP; Cytidine; Deoxyuridine; 2-Deoxy-D-ribose 1-phosphate; dCDP; Barbiturate; Deoxycytidine; 3',5'-Cyclic CMP; 3-Hydroxypropanoate; Orotidine 5'-phosphate; Pseudouridine 5'-phosphate; (R)-3-Amino-2-methylpropanoate; dUDP; 3'-UMP; Carbamate; Pseudouridine; Methylmalonate; 2',3'-Cyclic CMP; 2',3'-Cyclic UMP; 5-Methylcytosine; 3-Ureidopropionate; 5-Hydroxymethyldeoxycytidylate; 5-Methylbarbiturate; 3'-CMP; P1,P4-Bis(5'-uridyl) tetraphosphate; 2'-Deoxy-5-hydroxymethylcytidine-5'-diphosphate; 2'-Deoxy-5-hydroxymethylcytidine-5'-triphosphate; 3-Oxo-3-ureidopropanoate; (Z)-3-Ureidoacrylate peracid; (Z)-3-Peroxyaminoacrylate; Aminoacrylate; Ureidoacrylate; 3-Oxo-3-ureidoisobutyrate; (R)-5,6-Dihydrothymine; (R)-3-Ureidoisobutyrate; 3',5'-Cyclic UMP

Related pathways:
* Pentose phosphate pathway; Arginine biosynthesis; Alanine, aspartate and glutamate metabolism; Valine, leucine and isoleucine degradation
